A KEGG organism pathway
Organism: Prescottella defluvii (Prokaryotes > Bacteria > Actinomycetota > Prescottella)
Derived from the reference map by orthology, which does not show that the pathway is active here.
Only part of this genome's gene assignments is listed here.

Reaction sequence 1
1. UDP-glucose <=> UDP-alpha-D-galactose (R00291, EC 5.1.3.2). Catalysed by UDP-glucose 4-epimerase: galE (P9209_01980), P9209_09410.
2. UDP-alpha-D-galactose <=> UDP-alpha-D-galactofuranose (R00505, EC 5.4.99.9). Catalysed by UDP-galactopyranose mutase: glf (P9209_02265).

Reaction sequence 2 (genes listed for only part of it)
1. D-Fructose 6-phosphate => D-Glucosamine 6-phosphate. L-Glutamine + D-Fructose 6-phosphate <=> L-Glutamate + D-Glucosamine 6-phosphate (R00768, EC 2.6.1.16). Catalysed by glutamine---fructose-6-phosphate transaminase (isomerizing): glmS (P9209_10805).
2. D-Glucosamine 6-phosphate <=> alpha-D-Glucosamine 1-phosphate. alpha-D-Glucosamine 1-phosphate <=> D-Glucosamine 6-phosphate (R02060, EC 5.4.2.10). Catalysed by phosphoglucosamine mutase: glmM (P9209_10780).
3. alpha-D-Glucosamine 1-phosphate => N-Acetyl-alpha-D-glucosamine 1-phosphate. Reaction R05332.
4. N-Acetyl-alpha-D-glucosamine 1-phosphate => UDP-N-acetyl-alpha-D-glucosamine. Reaction R00416.
5. UDP-N-acetyl-alpha-D-glucosamine => UDP-N-acetyl-3-(1-carboxyvinyl)-D-glucosamine. Phosphoenolpyruvate + UDP-N-acetyl-alpha-D-glucosamine <=> UDP-N-acetyl-3-(1-carboxyvinyl)-D-glucosamine + Orthophosphate (R00660, EC 2.5.1.7). Catalysed by UDP-N-acetylglucosamine 1-carboxyvinyltransferase: murA (P9209_22840).
6. UDP-N-acetyl-3-(1-carboxyvinyl)-D-glucosamine => UDP-N-acetylmuramate. UDP-N-acetylmuramate + NAD+ <=> UDP-N-acetyl-3-(1-carboxyvinyl)-D-glucosamine + NADH + H+ (R03191, EC 1.3.1.98). Catalysed by UDP-N-acetylmuramate dehydrogenase: P9209_09200. Alternatively: UDP-N-acetylmuramate + NADP+ <=> UDP-N-acetyl-3-(1-carboxyvinyl)-D-glucosamine + NADPH + H+ (R03192, EC 1.3.1.98). Catalysed by UDP-N-acetylmuramate dehydrogenase: P9209_09200.

Reaction sequence 3 (genes listed for only part of it)
1. alpha-D-Glucose => alpha-D-Glucose 6-phosphate. ATP + alpha-D-Glucose <=> ADP + alpha-D-Glucose 6-phosphate (R01786, EC 2.7.1.2). Catalysed by glucokinase: P9209_07460, P9209_15230. Alternatively: Polyphosphate + alpha-D-Glucose <=> Polyphosphate + alpha-D-Glucose 6-phosphate (R02189, EC 2.7.1.63). Catalysed by polyphosphate glucokinase: P9209_21190.
2. alpha-D-Glucose 6-phosphate <=> D-Glucose 1-phosphate. D-Glucose 1-phosphate <=> alpha-D-Glucose 6-phosphate (R00959, EC 5.4.2.2). Catalysed by phosphoglucomutase: pgm (P9209_12625).
3. D-Glucose 1-phosphate <=> UDP-glucose. Reaction R00289.

Further reactions
  D-Mannose 1-phosphate <=> GDP-mannose. GTP + D-Mannose 1-phosphate <=> Diphosphate + GDP-mannose (R00885, EC 2.7.7.13). Catalysed by mannose-1-phosphate guanylyltransferase: P9209_11840.
  alpha-D-Galactose => alpha-D-Galactose 1-phosphate. ATP + alpha-D-Galactose <=> ADP + alpha-D-Galactose 1-phosphate (R01092, EC 2.7.1.6). Catalysed by galactokinase: galK (P9209_08315).
  Chitobiose => N-Acetyl-D-glucosamine. Chitobiose + H2O <=> 2 N-Acetyl-D-glucosamine (R00022, EC 3.2.1.52). Catalysed by beta-N-acetylhexosaminidase: P9209_07525.
  UDP-L-arabinose <=> UDP-L-arabinofuranose (R09009, EC 5.4.99.9). Catalysed by UDP-galactopyranose mutase: glf.

This pathway is Amino sugar and nucleotide sugar metabolism - Prescottella defluvii.
KEGG pathway pdef00520
Class: Metabolism > Glycan biosynthesis and metabolism

Modules complete in this genome
  UDP-Galf biosynthesis, UDP-Glc => UDP-Galf (M01004)
